phytyl diphosphate biosynthesis in Varibaculum massiliense
Subsystem of 1852372.3 (emmamglass/ProbioticsAndWomensHealth), a genome-scale metabolic model of Varibaculum massiliense. It holds 3 reactions and 1 gene.
The model file names no subsystems; reactions are grouped by the subsystem or pathway that their identifiers have in BiGG, VMH, KEGG or MetaCyc, so a group may be only a fragment of its pathway.
Identifiers like proc:Ptc2401_00022 are KEGG genes, often of other species, which seem to stand in for this genome's matching genes.

1. RXN-7658, EC 1.3.1.-
   NADPH + H+ + Geranylgeranyl diphosphate <=> Dihydrogeranylgeranyl diphosphate + NADP  (cytosol)
   Genes: proc:Ptc2401_00022

2. RXN-7659, EC 1.3.1.-
   NADPH + H+ + Dihydrogeranylgeranyl diphosphate <=> NADP + Tetrahydrogeranylgeranyl diphosphate  (cytosol)
   Genes: proc:Ptc2401_00022

3. RXN-7660, EC 1.3.1.-
   Tetrahydrogeranylgeranyl diphosphate + NADPH + H+ <=> Phytyl diphosphate + NADP  (cytosol)
   Genes: proc:Ptc2401_00022